superpathway of tetrahydrofolate biosynthesis

Organism: Escherichia coli Nissle 1917
Source: ECOL316435-WGSCyc 22.0 (computationally predicted pathway/genome database)

Reaction steps:
[4-aminobenzoate biosynthesis]
1. chorismate + L-glutamine => 4-amino-4-deoxychorismate + L-glutamate (EC 2.6.1.85; PABASYN-RXN)
   enzyme: Predicted glutamine amidotransferase, encoded by GNBM-3460
   enzyme: Para-aminobenzoate synthase, aminase component, encoded by GNBM-848
   enzyme: Para-aminobenzoate synthase, amidotransferase component, encoded by GNBM-3268
2. 4-amino-4-deoxychorismate => H+ + 4-aminobenzoate + pyruvate (EC 4.1.3.38; ADCLY-RXN)
   enzyme: Aminodeoxychorismate lyase, encoded by GNBM-3903
[6-hydroxymethyl-dihydropterin diphosphate biosynthesis I]
3. GTP + H2O => H+ + formate + 7,8-dihydroneopterin triphosphate (EC 3.5.4.16; GTP-CYCLOHYDRO-I-RXN)
   enzyme: GTP cyclohydrolase I, encoded by GNBM-125
4. 7,8-dihydroneopterin triphosphate + H2O => H+ + 7,8-dihydroneopterin 3'-phosphate + diphosphate (EC 3.6.1; H2NEOPTERINP3PYROPHOSPHOHYDRO-RXN)
   enzyme: Dihydroneopterin triphosphate pyrophosphohydrolase type 2 (nudB), encoded by GNBM-905
5. 7,8-dihydroneopterin 3'-phosphate + H2O => 7,8-dihydro-D-neopterin + phosphate (EC 3.6.1; DIHYDRONEOPTERIN-MONO-P-DEPHOS-RXN)
   no enzyme is linked to this step in the database
6. 7,8-dihydro-D-neopterin => glycolaldehyde + 6-hydroxymethyl-7,8-dihydropterin (EC 4.1.2.25; H2NEOPTERINALDOL-RXN)
   enzyme: Dihydroneopterin aldolase, encoded by GNBM-1268
7. 6-hydroxymethyl-7,8-dihydropterin + ATP => H+ + 6-hydroxymethyl-dihydropterin diphosphate + AMP (EC 2.7.6.3; H2PTERIDINEPYROPHOSPHOKIN-RXN)
   enzyme: 2-amino-4-hydroxy-6- hydroxymethyldihydropteridinepyrophosphokinase, encoded by GNBM-3713
[tetrahydrofolate biosynthesis]
8. 4-aminobenzoate + 6-hydroxymethyl-dihydropterin diphosphate => 7,8-dihydropteroate + diphosphate (EC 2.5.1.15; H2PTEROATESYNTH-RXN)
   enzyme: Dihydropteroate synthase, encoded by GNBM-1383
9. L-glutamate + 7,8-dihydropteroate + ATP => H+ + 7,8-dihydrofolate + phosphate + ADP (EC 6.3.2.12; DIHYDROFOLATESYNTH-RXN)
   enzyme: Dihydrofolate synthase, encoded by GNBM-313
10. H+ + NADPH + 7,8-dihydrofolate => NADP+ + tetrahydrofolate (EC 1.5.1.3; DIHYDROFOLATEREDUCT-RXN)
   enzyme: Dihydrofolate reductase, encoded by GNBM-3103

Genes (11): GNBM-3460, GNBM-848, GNBM-3268, GNBM-3903, GNBM-125, GNBM-905, GNBM-1268, GNBM-3713, GNBM-1383, GNBM-313, GNBM-3103

Identifier: PWY-6612
Synonyms: folic acid biosynthesis; folate biosynthesis; THF biosynthesis
Pathway class: Folate Biosynthesis
Part of: superpathway of tetrahydrofolate biosynthesis and salvage
Sub-pathways: 4-aminobenzoate biosynthesis; 6-hydroxymethyl-dihydropterin diphosphate biosynthesis I; tetrahydrofolate biosynthesis
Linked pathways: GTP -> superpathway of guanosine nucleotides de novo biosynthesis II; chorismate -> chorismate biosynthesis I; tetrahydrofolate -> folate transformations I -> folate polyglutamylation
Evidence: computational
